Xylan Metabolism in Caulobacter segnis ATCC 21756
Subsystem of EMBL GEMs Caulobacter segnis ATCC 21756, a genome-scale metabolic model of Caulobacter segnis ATCC 21756. It holds 6 reactions and 4 genes.
The model file names no subsystems; reactions are grouped by the subsystem or pathway that their identifiers have in BiGG, VMH, KEGG or MetaCyc, so a group may be only a fragment of its pathway.

reaction | equation | compartment | EC | gene rule | PMID
Alpha-glucuronidase, de-branching xylan | H2O + Xylan (4 backbone units, 1 glcur side chain) <=> D-Glucuronate + Xylotetraose | cytosol | - | B7G68_RS05000 | -
Exo-xylosidase | 3 H2O + Xylotetraose <=> 4 D-Xylose | cytosol | - | B7G68_RS12510 or B7G68_RS18150 | -
Exo-xylosidase | 2 H2O + Xylotriose <=> 3 D-Xylose | cytosol | - | B7G68_RS12510 or B7G68_RS18150 | -
Exo-xylosidase | H2O + Xylobiose <=> 2 D-Xylose | cytosol | - | B7G68_RS12510 or B7G68_RS18150 | -
Xylanase (endo-acting) (extracellular) | H2O + Xylan (12 backbone units, 3 glcur side chain) => Xylan (4 backbone units, 1 glcur side chain) + Xylan (8 backbone units, 2 glcur side chain) | extracellular space | - | B7G68_RS05010 | -
Xylanase (endo-acting) (extracellular) | H2O + Xylan (8 backbone units, 2 glcur side chain) => 2 Xylan (4 backbone units, 1 glcur side chain) | extracellular space | - | B7G68_RS05010 | -